Pyrimidine catabolism in Aeromonas bestiarum
Subsystem of Aeromonas_bestiarum_S12_bc12_testmultiplegenomes (TheMEMOLab/SalmonMicrobialGenomeAtlas_SMGA), a genome-scale metabolic model of Aeromonas bestiarum. It holds 13 reactions and 12 genes.

1. ATP:2-deoxy-5-hydroxymethylcytidine-5-diphosphate phosphotransferase (2DOHMC5DPT)
   2-Deoxy-5-hydroxymethylcytidine-5-diphosphate + ATP <-> 2-Deoxy-5-hydroxymethylcytidine-5-triphosphate + ADP  (cytosol)
   Genes: Aeromonas_bestiarum_S12_bc12__testmultiplegenomes.RAST.CDS.2554

2. Cytosine Deaminase (CSND), EC 3.5.4.1
   cytosine + H2O + H+ -> Ammonium + uracil  (cytosol)
   Genes: Aeromonas_bestiarum_S12_bc12__testmultiplegenomes.RAST.CDS.4471

3. Pyrimidine-Nucleoside Phosphorylase (Uracil) (PYNP2r), EC 2.4.2.2, 2.4.2.3
   phosphate + Uridine <-> alpha-D-Ribose 1-phosphate + uracil  (cytosol)
   Genes: Aeromonas_bestiarum_S12_bc12__testmultiplegenomes.RAST.CDS.2885

4. DUTP Diphosphatase (DUTPDP), EC 3.6.1.-, 3.6.1.23, 3.6.1.9
   dUTP + H2O -> dUMP + H+ + Diphosphate  (cytosol)
   Genes: Aeromonas_bestiarum_S12_bc12__testmultiplegenomes.RAST.CDS.4345

5. 5-Nucleotidase (dUMP) (NTD1), EC 3.1.3.5, 3.1.3.89
   dUMP + H2O -> Deoxyuridine + phosphate  (cytosol)
   Genes: Aeromonas_bestiarum_S12_bc12__testmultiplegenomes.RAST.CDS.3635 or Aeromonas_bestiarum_S12_bc12__testmultiplegenomes.RAST.CDS.3635 or (Aeromonas_bestiarum_S12_bc12__testmultiplegenomes.RAST.CDS.3449 or Aeromonas_bestiarum_S12_bc12__testmultiplegenomes.RAST.CDS.1099 or Aeromonas_bestiarum_S12_bc12__testmultiplegenomes.RAST.CDS.1881) or (Aeromonas_bestiarum_S12_bc12__testmultiplegenomes.RAST.CDS.4487 or Aeromonas_bestiarum_S12_bc12__testmultiplegenomes.RAST.CDS.3635 or Aeromonas_bestiarum_S12_bc12__testmultiplegenomes.RAST.CDS.1426)

6. 5-Methylcytosine aminohydrolase (MCSNAH1r)
   5-Methylcytosine + H2O + H+ -> Ammonium + Thymine  (cytosol)
   Genes: Aeromonas_bestiarum_S12_bc12__testmultiplegenomes.RAST.CDS.4471

7. Thymidine Phosphorylase (TMDPP), EC 2.4.2.2, 2.4.2.4
   phosphate + Thymidine <-> 2-Deoxy-D-ribose 1-phosphate + Thymine  (cytosol)
   Genes: Aeromonas_bestiarum_S12_bc12__testmultiplegenomes.RAST.CDS.558

8. 5-Nucleotidase (UMP) (NTD2), EC 3.1.3.5
   H2O + UMP -> phosphate + Uridine  (cytosol)
   Genes: (Aeromonas_bestiarum_S12_bc12__testmultiplegenomes.RAST.CDS.1426 or Aeromonas_bestiarum_S12_bc12__testmultiplegenomes.RAST.CDS.3635 or Aeromonas_bestiarum_S12_bc12__testmultiplegenomes.RAST.CDS.4487) or (Aeromonas_bestiarum_S12_bc12__testmultiplegenomes.RAST.CDS.1881 or Aeromonas_bestiarum_S12_bc12__testmultiplegenomes.RAST.CDS.3449 or Aeromonas_bestiarum_S12_bc12__testmultiplegenomes.RAST.CDS.1099) or Aeromonas_bestiarum_S12_bc12__testmultiplegenomes.RAST.CDS.3635

9. 5-Nucleotidase (dCMP) (NTD3), EC 3.1.3.5, 3.1.3.89
   dCMP + H2O -> Deoxycytidine + phosphate  (cytosol)
   Genes: Aeromonas_bestiarum_S12_bc12__testmultiplegenomes.RAST.CDS.3635 or (Aeromonas_bestiarum_S12_bc12__testmultiplegenomes.RAST.CDS.1881 or Aeromonas_bestiarum_S12_bc12__testmultiplegenomes.RAST.CDS.1099 or Aeromonas_bestiarum_S12_bc12__testmultiplegenomes.RAST.CDS.3449) or (Aeromonas_bestiarum_S12_bc12__testmultiplegenomes.RAST.CDS.3635 or Aeromonas_bestiarum_S12_bc12__testmultiplegenomes.RAST.CDS.1426 or Aeromonas_bestiarum_S12_bc12__testmultiplegenomes.RAST.CDS.4487)

10. Deoxycytidine Deaminase (DCYTD), EC 3.5.4.5
   Deoxycytidine + H2O + H+ -> Deoxyuridine + Ammonium  (cytosol)
   Genes: Aeromonas_bestiarum_S12_bc12__testmultiplegenomes.RAST.CDS.1857

11. 5-Nucleotidase (CMP) (NTD4), EC 3.1.3.5, 3.1.3.91
   CMP + H2O -> Cytidine + phosphate  (cytosol)
   Genes: (Aeromonas_bestiarum_S12_bc12__testmultiplegenomes.RAST.CDS.1426 or Aeromonas_bestiarum_S12_bc12__testmultiplegenomes.RAST.CDS.3635 or Aeromonas_bestiarum_S12_bc12__testmultiplegenomes.RAST.CDS.4487) or (Aeromonas_bestiarum_S12_bc12__testmultiplegenomes.RAST.CDS.3449 or Aeromonas_bestiarum_S12_bc12__testmultiplegenomes.RAST.CDS.1099 or Aeromonas_bestiarum_S12_bc12__testmultiplegenomes.RAST.CDS.1881) or Aeromonas_bestiarum_S12_bc12__testmultiplegenomes.RAST.CDS.3635

12. Cytidine Deaminase (CYTD), EC 3.5.4.5
   Cytidine + H2O + H+ -> Ammonium + Uridine  (cytosol)
   Genes: Aeromonas_bestiarum_S12_bc12__testmultiplegenomes.RAST.CDS.1857

13. 5-Nucleotidase (dTMP) (NTD5), EC 3.1.3.35, 3.1.3.5, 3.1.3.89
   dTMP + H2O -> phosphate + Thymidine  (cytosol)
   Genes: (Aeromonas_bestiarum_S12_bc12__testmultiplegenomes.RAST.CDS.4487 or Aeromonas_bestiarum_S12_bc12__testmultiplegenomes.RAST.CDS.3635 or Aeromonas_bestiarum_S12_bc12__testmultiplegenomes.RAST.CDS.1426) or (Aeromonas_bestiarum_S12_bc12__testmultiplegenomes.RAST.CDS.1881 or Aeromonas_bestiarum_S12_bc12__testmultiplegenomes.RAST.CDS.1099 or Aeromonas_bestiarum_S12_bc12__testmultiplegenomes.RAST.CDS.3449) or Aeromonas_bestiarum_S12_bc12__testmultiplegenomes.RAST.CDS.3635